Vitamin B12 metabolism in Succiniclasticum ruminis DSM 11005
Subsystem of AGORA2 Succiniclasticum ruminis DSM 11005, a genome-scale metabolic model of Succiniclasticum ruminis DSM 11005, version 2.01. It holds 24 reactions and 15 genes.

reaction | equation | compartment | EC | gene rule | PMID
CBIAT: Cobinamide adenyltransferase | ATP + Cobinamide + H+ ⇌ Adenosyl cobinamide + triphosphate(5-) | cytosol | 2.5.1.17 | BLQ46_RS04085 or BLQ46_RS12165 | -
ADOCBIK: Adenosyl cobinamide kinase | Adenosyl cobinamide + ATP → Adenosyl cobinamide phosphate + ADP + H+ | cytosol | 2.7.1.156 | BLQ46_RS10700 | -
ACBIPGT: Adenosyl cobinamide phosphate guanyltransferase | Adenosyl cobinamide phosphate + GTP + H+ → Adenosine-GDP-cobinamide + Diphosphate | cytosol | 2.7.1.156 | BLQ46_RS10700 | -
ADOCBLS: Adenosylcobalamin 5-phosphate synthase | Adenosine-GDP-cobinamide + N1-(alpha-D-ribosyl)-5,6-dimethylbenzimidazole → Adenosylcobalamin + GMP + H+ | cytosol | 3.1.3.73 | BLQ46_RS10690 | -
ADOCBIK2: Adenosyl cobinamide kinase (GTP) | Adenosyl cobinamide + GTP → Adenosyl cobinamide phosphate + GDP + H+ | cytosol | 2.7.1.156 | BLQ46_RS10700 | -
CPC8MM: precorrin-8X methylmutase | cobalt-precorrin 8 ⇌ Cobyrinate | cytosol | 5.4.1.2 | BLQ46_RS04090 | -
CYRDAAT: cob(I)yrinic acid a,c-diamide adenosyltransferase | ATP + Cob(I)yrinate a,c diamide + H+ → Adenosyl cobyrinate diamide + triphosphate(5-) | cytosol | 2.5.1.17 | BLQ46_RS04085 or BLQ46_RS12165 | -
ADCYRS: adenosylcobyric acid synthase (glutamine-hydrolysing) | Adenosyl cobyrinate diamide + 4 ATP + 4 L-glutamine + 4 H2O → adenosyl-cobyric acid + 4 ADP + 4 L-glutamate + 4 H+ + 4 phosphate | cytosol | 6.3.5.10 | BLQ46_RS04080 | -
ADCPS1: adenosylcobinamide-phosphate synthase | adenosyl-cobyric acid + 1-Aminopropan-2-ol + ATP → Adenosyl cobinamide + ADP + H+ + phosphate | cytosol | 6.3.1.10 | BLQ46_RS04065 | -
ADCPS2: adenosylcobinamide-phosphate synthase | adenosyl-cobyric acid + D-1-Aminopropan-2-ol O-phosphate + ATP → Adenosyl cobinamide phosphate + ADP + H+ + phosphate | cytosol | 6.3.1.10 | BLQ46_RS04065 | -
PC17M: precorrin-3B C17-methyltransferase | S-Adenosyl-L-methionine + Precorrin 3B → S-Adenosyl-L-homocysteine + 3 H+ + Precorrin 4 | cytosol | 2.1.1.131 | BLQ46_RS04045 | -
P1CM: S adenosyl L methionine precorrin 1 C methyltransferase | S-Adenosyl-L-methionine + Precorrin 1 ⇌ S-Adenosyl-L-homocysteine + dihydrosirohydrochlorin | cytosol | - | BLQ46_RS09230 | -
UPP3MT3: S adenosyl L methionine uroporphyrinogen III C methyltransferase | S-Adenosyl-L-methionine + Uroporphyrinogen III ⇌ S-Adenosyl-L-homocysteine + H+ + Precorrin 1 | cytosol | - | BLQ46_RS09230 | -
PC20M: precorrin-2 C20-methyltransferase | S-Adenosyl-L-methionine + dihydrosirohydrochlorin → S-Adenosyl-L-homocysteine + H+ + Precorrin 3 A | cytosol | 2.1.1.130 | BLQ46_RS04030 | -
SHCHD2: sirohydrochlorin dehydrogenase (NAD) | dihydrosirohydrochlorin + NAD+ → H+ + NADH + sirohydrochlorin | cytosol | 1.3.1.76, 2.1.1.107 | - | -
SHCHCC2: sirohydrochlorin cobaltochelatase, irreversible | Co2+ + sirohydrochlorin → cobalt-precorrin 2 + H+ | cytosol | 4.99.1.3 | BLQ46_RS06765 or BLQ46_RS05135 | -
CPC2MT: precorrin-2 C20-methyltransferase | S-Adenosyl-L-methionine + cobalt-precorrin 2 → S-Adenosyl-L-homocysteine + cobalt-precorrin 3 + H+ | cytosol | 2.1.1.130 | BLQ46_RS04030 | -
CPC3MT: precorrin-3B C17-methyltransferase | S-Adenosyl-L-methionine + cobalt-precorrin 3 → S-Adenosyl-L-homocysteine + cobalt-precorrin 4 | cytosol | 2.1.1.131 | BLQ46_RS04045 | -
CPC4MT: precorrin-4 C11-methyltransferase | S-Adenosyl-L-methionine + cobalt-precorrin 4 → S-Adenosyl-L-homocysteine + cobalt-precorrin 5 + H+ | cytosol | 2.1.1.133 | BLQ46_RS04035 | -
SHCHF: sirohydrochlorin ferrochelatase | Fe2+ + sirohydrochlorin → 3 H+ + Siroheme | cytosol | 2.1.1.107, 1.3.1.76, 4.99.1.4 | BLQ46_RS05135 or BLQ46_RS06765 | -
PC11M: precorrin-4 C11-methyltransferase | S-Adenosyl-L-methionine + Precorrin 4 → S-Adenosyl-L-homocysteine + H+ + Precorrin 5 | cytosol | 2.1.1.133 | BLQ46_RS04035 | -
PC8XM: precorrin-8X methylmutase | H+ + Precorrin 8 → Hydrogenobyrinate | cytosol | 5.4.1.2 | BLQ46_RS04090 | -
RZ5PP: alpha-ribazole 5-phosphate phosphatase | N1-(5-Phospho-alpha-D-ribosyl)-5,6-dimethylbenzimidazole + H2O → phosphate + N1-(alpha-D-ribosyl)-5,6-dimethylbenzimidazole | cytosol | 3.1.3.- | BLQ46_RS10680 | -
THRPD: threonine-phosphate decarboxylase | H+ + L-Threonine O-3-phosphate → D-1-Aminopropan-2-ol O-phosphate + CO2 | cytosol | 4.1.1.81 | BLQ46_RS04070 | -

Genes: BLQ46_RS10700, BLQ46_RS04065, BLQ46_RS04080, BLQ46_RS10690, BLQ46_RS04085, BLQ46_RS12165, BLQ46_RS04030, BLQ46_RS04045, BLQ46_RS04035, BLQ46_RS04090, BLQ46_RS09230, BLQ46_RS10680, BLQ46_RS06765, BLQ46_RS05135, BLQ46_RS04070